A KEGG organism pathway
Organism: Mesotoga prima (Prokaryotes > Bacteria > Thermotogota > Mesotoga)
Genes are placed on KEGG's reference pathway by orthology. The organism may not use every step.

[Reactions]
  Acetoacetyl-CoA => Acetyl-CoA. 2 Acetyl-CoA <=> CoA + Acetoacetyl-CoA (R00238, EC 2.3.1.9). Catalysed by acetyl-CoA C-acetyltransferase: Theba_1404.
  Enzyme N6-(dihydrolipoyl)lysine => Enzyme N6-(lipoyl)lysine. Enzyme N6-(dihydrolipoyl)lysine + NAD+ <=> Enzyme N6-(lipoyl)lysine + NADH + H+ (R07618, EC 1.8.1.4). Catalysed by dihydrolipoyl dehydrogenase: Theba_0608.
  L-Lysine <=> (3S)-3,6-Diaminohexanoate (R00461, EC 5.4.3.2). Catalysed by lysine 2,3-aminomutase: Theba_2111.
  (3S)-3,6-Diaminohexanoate <=> (3S,5S)-3,5-Diaminohexanoate (R03275, EC 5.4.3.3). Catalysed by beta-lysine 5,6-aminomutase alpha subunit: Theba_2107; beta-lysine 5,6-aminomutase beta subunit: Theba_2106.
  (3S,5S)-3,5-Diaminohexanoate <=> (S)-5-Amino-3-oxohexanoic acid. (3S,5S)-3,5-Diaminohexanoate + H2O + NAD+ <=> (S)-5-Amino-3-oxohexanoic acid + Ammonia + NADH + H+ (R03349, EC 1.4.1.11). Catalysed by L-erythro-3,5-diaminohexanoate dehydrogenase: Theba_2112.
  (S)-5-Amino-3-oxohexanoic acid => Acetoacetate + L-3-Aminobutyryl-CoA. (S)-5-Amino-3-oxohexanoic acid + Acetyl-CoA <=> L-3-Aminobutyryl-CoA + Acetoacetate (R10564, EC 2.3.1.247). Catalysed by 3-keto-5-aminohexanoate cleavage enzyme: Theba_2113.
  L-3-Aminobutyryl-CoA => Crotonoyl-CoA. L-3-Aminobutyryl-CoA <=> Crotonoyl-CoA + Ammonia (R03030, EC 4.3.1.14). Catalysed by 3-aminobutyryl-CoA ammonia-lyase: Theba_2114.
  D-Lysine <=> 6-Amino-2-oxohexanoate. D-Lysine + 2-Oxo acid <=> 6-Amino-2-oxohexanoate + D-Amino acid (R02851, EC 2.6.1.21). Catalysed by D-alanine transaminase: Theba_2131.
  D-Lysine <=> (2R,5S)-2,5-Diaminohexanoate (R02852, EC 5.4.3.3). Catalysed by beta-lysine 5,6-aminomutase alpha subunit: Theba_2107; beta-lysine 5,6-aminomutase beta subunit: Theba_2106.
  (2R,5S)-2,5-Diaminohexanoate <=> 2-Amino-5-oxohexanoate. (2R,5S)-2,5-Diaminohexanoate + H2O + NAD+ <=> 2-Amino-5-oxohexanoate + Ammonia + NADH + H+ (R04687, EC 1.4.1.12). Catalysed by 2,4-diaminopentanoate dehydrogenase: Theba_1251.
  (2R,5S)-2,5-Diaminohexanoate <=> 2-Amino-5-oxohexanoate. (2R,5S)-2,5-Diaminohexanoate + H2O + NADP+ <=> 2-Amino-5-oxohexanoate + Ammonia + NADPH + H+ (R04688, EC 1.4.1.12). Catalysed by 2,4-diaminopentanoate dehydrogenase: Theba_1251.

[Other genes on the map]
  Theba_0486: 3-oxoacid CoA-transferase,
  Theba_0487: 3-oxoacid CoA-transferase,

The pathway described above: Lysine degradation - Mesotoga prima
KEGG pathway mpg00310
Class: Metabolism > Amino acid metabolism
